Organism: Sulfitobacter alexandrii. Proteins placed by automatic annotation (unreviewed entries).

Sub-pathway: GMP from XMP (L-Gln route)
Step 1 of 1: GMP synthase (glutamine-hydrolyzing) (EC 6.3.5.2). Genes: guaA (BOO69_07645, A0A1J0WMG3)
  XMP + L-glutamine + ATP + H2O = GMP + L-glutamate + AMP + diphosphate + 2 H(+) [RHEA:11680]

Pathway: GMP biosynthesis (purine metabolism) in Sulfitobacter alexandrii.
